A KEGG organism pathway
Organism: Natrialbaceae archaeon AArc-T1-2 (Prokaryotes > Archaea > Methanobacteriota > Natrarchaeobaculum)
Derived from the reference map by orthology, which does not show that the pathway is active here.

## Reaction sequence 1
1. UDP => dUDP. dUDP + Thioredoxin disulfide + H2O <=> Thioredoxin + UDP (R02018, EC 1.17.4.1). Catalysed by ribonucleoside-diphosphate reductase alpha chain: QQ977_04015; ribonucleoside-diphosphate reductase beta chain: QQ977_09775.
2. dUDP <=> dUTP. ATP + dUDP <=> ADP + dUTP (R02331, EC 2.7.4.6). Catalysed by nucleoside-diphosphate kinase: ndk (QQ977_02880).
3. dUTP => dUMP. dUTP + H2O <=> dUMP + Diphosphate (R02100, EC 3.6.1.23). Catalysed by dUTP diphosphatase: QQ977_15750.
4. dUMP => dTMP. dUMP + 5,10-Methylenetetrahydrofolate <=> Dihydrofolate + dTMP (R02101, EC 2.1.1.45). Catalysed by thymidylate synthase: thyA (QQ977_13240).
5. dTMP => dTDP. ATP + dTMP <=> ADP + dTDP (R02094, EC 2.7.4.9). Catalysed by dTMP kinase: tmk (QQ977_13630).
6. dTDP <=> dTTP. ATP + dTDP <=> ADP + dTTP (R02093, EC 2.7.4.6). Catalysed by nucleoside-diphosphate kinase: ndk.

## Reaction sequence 2
1. UMP <=> UDP. ATP + UMP <=> ADP + UDP (R00158, EC 2.7.4.22). Catalysed by uridylate kinase: pyrH (QQ977_12205).
2. UDP <=> UTP. ATP + UDP <=> ADP + UTP (R00156, EC 2.7.4.6). Catalysed by nucleoside-diphosphate kinase: ndk.
3. UTP => CTP. ATP + UTP + Ammonia <=> ADP + Orthophosphate + CTP (R00571, EC 6.3.4.2). Catalysed by CTP synthase: pyrG (QQ977_07025). Alternatively: ATP + UTP + L-Glutamine + H2O <=> ADP + Orthophosphate + CTP + L-Glutamate (R00573, EC 6.3.4.2). Catalysed by CTP synthase: pyrG.
4. CTP <=> CDP. ATP + CDP <=> ADP + CTP (R00570, EC 2.7.4.6). Catalysed by nucleoside-diphosphate kinase: ndk.

## Reaction sequence 3
1. ADP => dADP. dADP + Thioredoxin disulfide + H2O <=> Thioredoxin + ADP (R02017, EC 1.17.4.1). Catalysed by ribonucleoside-diphosphate reductase alpha chain: QQ977_04015; ribonucleoside-diphosphate reductase beta chain: QQ977_09775.
2. dADP => dATP. ATP + dADP <=> ADP + dATP (R01137, EC 2.7.4.6). Catalysed by nucleoside-diphosphate kinase: ndk.
3. New starting compound: GDP => dGDP. dGDP + Thioredoxin disulfide + H2O <=> GDP + Thioredoxin (R02019, EC 1.17.4.1). Catalysed by ribonucleoside-diphosphate reductase alpha chain: QQ977_04015; ribonucleoside-diphosphate reductase beta chain: QQ977_09775.
4. dGDP => dGTP. ATP + dGDP <=> ADP + dGTP (R01857, EC 2.7.4.6). Catalysed by nucleoside-diphosphate kinase: ndk.
5. New starting compound: CDP => dCDP. dCDP + Thioredoxin disulfide + H2O <=> Thioredoxin + CDP (R02024, EC 1.17.4.1). Catalysed by ribonucleoside-diphosphate reductase alpha chain: QQ977_04015; ribonucleoside-diphosphate reductase beta chain: QQ977_09775.
6. dCDP <=> dCTP. ATP + dCDP <=> ADP + dCTP (R02326, EC 2.7.4.6). Catalysed by nucleoside-diphosphate kinase: ndk.
7. New starting compound: UDP => dUDP. Reaction R02018 (QQ977_04015, QQ977_09775), as in step 1 of reaction sequence 1.
8. dUDP <=> dUTP. Reaction R02331 (ndk), as in step 2 of reaction sequence 1.

## Reaction sequence 4 (genes listed for only part of it)
1. L-Glutamine => Carbamoyl phosphate. 2 ATP + L-Glutamine + HCO3- + H2O <=> 2 ADP + Orthophosphate + L-Glutamate + Carbamoyl phosphate (R00575, EC 6.3.5.5). Catalysed by carbamoyl-phosphate synthase large subunit: carB (QQ977_07935); carbamoyl-phosphate synthase small subunit: carA (QQ977_03410).
2. Carbamoyl phosphate => N-Carbamoyl-L-aspartate. Carbamoyl phosphate + L-Aspartate <=> Orthophosphate + N-Carbamoyl-L-aspartate (R01397, EC 2.1.3.2). Catalysed by aspartate carbamoyltransferase catalytic subunit: pyrB (QQ977_12155); aspartate carbamoyltransferase regulatory subunit: pyrI (QQ977_12150).
3. N-Carbamoyl-L-aspartate <=> (S)-Dihydroorotate. Reaction R01993. No gene is listed for this step.
4. (S)-Dihydroorotate <=> Orotate. (S)-Dihydroorotate + Quinone <=> Orotate + Hydroquinone (R01868, EC 1.3.5.2). Catalysed by dihydroorotate dehydrogenase: QQ977_10885.
5. Orotate + 5-Phospho-alpha-D-ribose 1-diphosphate <=> Orotidine 5'-phosphate. Orotidine 5'-phosphate + Diphosphate <=> Orotate + 5-Phospho-alpha-D-ribose 1-diphosphate (R01870, EC 2.4.2.10). Catalysed by orotate phosphoribosyltransferase: pyrE (QQ977_00080).
6. Orotidine 5'-phosphate => UMP. Orotidine 5'-phosphate <=> UMP + CO2 (R00965, EC 4.1.1.23). Catalysed by orotidine-5'-phosphate decarboxylase: pyrF (QQ977_01430).

## Further reactions
Uracil => UMP. UMP + Diphosphate <=> Uracil + 5-Phospho-alpha-D-ribose 1-diphosphate (R00966, EC 2.4.2.9). Catalysed by uracil phosphoribosyltransferase: upp (QQ977_07325).
UMP => Uridine. UMP + H2O <=> Uridine + Orthophosphate (R00963, EC 3.1.3.5). Catalysed by 5'/3'-nucleotidase: surE (QQ977_13180).
UMP => Uracil. UMP + Orthophosphate <=> Uracil + D-Ribose 1,5-bisphosphate (R10838, EC 2.4.2.57). Catalysed by AMP phosphorylase: QQ977_06435.
Uridine <=> Uracil. Uridine + Orthophosphate <=> Uracil + alpha-D-Ribose 1-phosphate (R01876, EC 2.4.2.3). Catalysed by uridine phosphorylase: QQ977_02365.
dUMP => dUDP. ATP + dUMP <=> ADP + dUDP (R02098, EC 2.7.4.9). Catalysed by dTMP kinase: tmk.
dUMP => Deoxyuridine. dUMP + H2O <=> Deoxyuridine + Orthophosphate (R02102, EC 3.1.3.5). Catalysed by 5'/3'-nucleotidase: surE.
Deoxyuridine <=> Uracil. Deoxyuridine + Orthophosphate <=> Uracil + 2-Deoxy-D-ribose 1-phosphate (R02484, EC 2.4.2.3). Catalysed by uridine phosphorylase: QQ977_02365.
dTMP => Thymidine. dTMP + H2O <=> Thymidine + Orthophosphate (R01569, EC 3.1.3.5). Catalysed by 5'/3'-nucleotidase: surE.
CMP => Cytidine. CMP + H2O <=> Cytidine + Orthophosphate (R00511, EC 3.1.3.5). Catalysed by 5'/3'-nucleotidase: surE.
CMP <=> CDP. ATP + CMP <=> ADP + CDP (R00512, EC 2.7.4.25). Catalysed by CMP/dCMP kinase: QQ977_04195.
CMP => Cytosine. CMP + Orthophosphate <=> Cytosine + D-Ribose 1,5-bisphosphate (R10837, EC 2.4.2.57). Catalysed by AMP phosphorylase: QQ977_06435.
dCMP => Deoxycytidine. dCMP + H2O <=> Deoxycytidine + Orthophosphate (R01664, EC 3.1.3.5). Catalysed by 5'/3'-nucleotidase: surE.
dCMP <=> dCDP. ATP + dCMP <=> ADP + dCDP (R01665, EC 2.7.4.25). Catalysed by CMP/dCMP kinase: QQ977_04195.
2'-Deoxy-5-hydroxymethylcytidine-5'-diphosphate => 2'-Deoxy-5-hydroxymethylcytidine-5'-triphosphate. 2'-Deoxy-5-hydroxymethylcytidine-5'-diphosphate + ATP <=> 2'-Deoxy-5-hydroxymethylcytidine-5'-triphosphate + ADP (R00139, EC 2.7.4.6). Catalysed by nucleoside-diphosphate kinase: ndk.
Deoxycytidine => Deoxyuridine. Deoxycytidine + H2O <=> Deoxyuridine + Ammonia (R02485, EC 3.5.4.5). Catalysed by cytidine deaminase: cdd (QQ977_10410).
dCTP => dUTP. dCTP + H2O <=> dUTP + Ammonia (R02325, EC 3.5.4.13). Catalysed by dCTP deaminase: dcd (QQ977_10985).
Cytidine => Uridine. Cytidine + H2O <=> Uridine + Ammonia (R01878, EC 3.5.4.5). Catalysed by cytidine deaminase: cdd.
3'-UMP => Uridine. 3'-UMP + H2O <=> Uridine + Orthophosphate (R01877, EC 3.1.3.6). Catalysed by 5'/3'-nucleotidase: surE.
3'-CMP => Cytidine. 3'-CMP + H2O <=> Cytidine + Orthophosphate (R02370, EC 3.1.3.6). Catalysed by 5'/3'-nucleotidase: surE.

## Compounds on the reference map, across all species
UDP; DNA; RNA; CMP; CTP; L-Glutamine; UTP; Urea; beta-Alanine; UMP; Uracil; CDP; 5-Phospho-alpha-D-ribose 1-diphosphate; Carbamoyl phosphate; Thymine; Thymidine; 3-Oxopropanoate; dCMP; Orotate; Uridine; (S)-Dihydroorotate; dTDP; dTMP; dUMP; Cytosine; Malonate; 5,6-Dihydrouracil; N-Carbamoyl-L-aspartate; dCTP; dTTP; dUTP; Cytidine; Deoxyuridine; 2-Deoxy-D-ribose 1-phosphate; dCDP; Barbiturate; Deoxycytidine; 3',5'-Cyclic CMP; 3-Hydroxypropanoate; Orotidine 5'-phosphate; Pseudouridine 5'-phosphate; (R)-3-Amino-2-methylpropanoate; dUDP; 3'-UMP; Carbamate; Pseudouridine; Methylmalonate; 2',3'-Cyclic CMP; 2',3'-Cyclic UMP; 5-Methylcytosine; 3-Ureidopropionate; 5-Hydroxymethyldeoxycytidylate; 5-Methylbarbiturate; 3'-CMP; P1,P4-Bis(5'-uridyl) tetraphosphate; 2'-Deoxy-5-hydroxymethylcytidine-5'-diphosphate; 2'-Deoxy-5-hydroxymethylcytidine-5'-triphosphate; 3-Oxo-3-ureidopropanoate; (Z)-3-Ureidoacrylate peracid; (Z)-3-Peroxyaminoacrylate; Aminoacrylate; Ureidoacrylate; 3-Oxo-3-ureidoisobutyrate; (R)-5,6-Dihydrothymine; (R)-3-Ureidoisobutyrate; 3',5'-Cyclic UMP

Name of this pathway: Pyrimidine metabolism - Natrialbaceae archaeon AArc-T1-2
KEGG pathway nara00240
Class: Metabolism > Nucleotide metabolism

## Modules complete in this genome
Pyrimidine ribonucleotide biosynthesis, UMP => UDP/UTP,CDP/CTP (M00052)
Deoxyribonucleotide biosynthesis, ADP/GDP/CDP/UDP => dATP/dGTP/dCTP/dUTP (M00053)
Pyrimidine deoxyribonucleotide biosynthesis, UDP => dTTP (M00938)
Pentose bisphosphate pathway (nucleoside degradation), archaea, nucleoside/NMP => 3-PGA/glycerone phosphate (M00968)

## Related pathways
Pentose phosphate pathway; Arginine biosynthesis; Alanine, aspartate and glutamate metabolism; Valine, leucine and isoleucine degradation; beta-Alanine metabolism
